Organism: Lactuca sativa
Source: MapMan bin assignment (PLAZA 5.0)

Genes assigned to this bin (2):
- Lsat_1_v5_gn_6_31540
- Lsat_1_v5_gn_8_12460

MapMan bin: Protein modification > targeting peptide maturation > plastid > plastidial protease (EGY)
Identifier: 18.11.3.1
Parent bin: Protein modification > targeting peptide maturation > plastid
